Enterobactin biosynthesis in Chania multitudinisentens RB-25

Class: Siderophore biosynthesis. Proteins placed by automatic annotation (unreviewed entries).

Member. Genes: Z042_02690 (W0L4K2)
  apo-[aryl-carrier protein] + CoA = holo-[aryl-carrier protein] + adenosine 3',5'-bisphosphate + H(+) [RHEA:48404]
  apo-[peptidyl-carrier protein] + CoA = holo-[peptidyl-carrier protein] + adenosine 3',5'-bisphosphate + H(+) [RHEA:46228]
